Organism: Chakrabartyella piscis BP5G, genome GCF_030067835.1 (Clostridia); 8 of 16 orthologous groups of one pathway present.

- RpoA, DNA-directed RNA polymerase, alpha subunit/40 kD subunit (COG0202): MJY40_RS13085 (WP_317854641.1, 319 aa)
- RpoB, DNA-directed RNA polymerase, beta subunit/140 kD subunit (COG0085): MJY40_RS10140 (WP_317854130.1, 1293 aa)
- RpoC, DNA-directed RNA polymerase, beta' subunit/160 kD subunit (COG0086): MJY40_RS10135 (WP_317854129.1, 1219 aa)
- RpoD, DNA-directed RNA polymerase, sigma subunit (sigma70/sigma32) (COG0568): MJY40_RS14755 (WP_317854941.1, 357 aa)
- RpoE, DNA-directed RNA polymerase specialized sigma subunit, sigma24 family (COG1595): MJY40_RS06395 (WP_317856161.1, 186 aa), MJY40_RS06525 (WP_317856186.1, 211 aa), MJY40_RS08465 (WP_317856438.1, 230 aa), MJY40_RS10720 (WP_317854240.1, 169 aa), MJY40_RS13560 (WP_317854730.1, 168 aa)
- RpoN, DNA-directed RNA polymerase specialized sigma subunit, sigma54 homolog (COG1508): MJY40_RS14980 (WP_317854983.1, 453 aa)
- RpoZ, DNA-directed RNA polymerase, subunit K/omega (COG1758): MJY40_RS03885 (WP_317855748.1, 90 aa)
- FliA, DNA-directed RNA polymerase specialized sigma subunit (COG1191): MJY40_RS09195 (WP_317853950.1, 289 aa)
Not found in this genome: RpoE (COG3343), RpoEps (COG5503), RpoF (COG1460), RPB5 (COG2012), RPB7 (COG1095), RPB9 (COG1594), RPB11 (COG1761), RPC10 (COG1996)

Pathway or system: RNA polymerase.
